L-histidine degradation into L-glutamate in Anolis carolinensis

Class: Amino-acid degradation. Proteins placed by automatic annotation (unreviewed entries).

Sub-pathway: N-formimidoyl-L-glutamate from L-histidine
Step 1 of 3: histidine ammonia-lyase (EC 4.3.1.3). Genes: hal (G1KPE2)
  L-histidine = trans-urocanate + NH4(+) [RHEA:21232]
Step 2 of 3: urocanate hydratase (EC 4.2.1.49). Genes: uroc1 (G1KP64)
  4-imidazolone-5-propanoate = trans-urocanate + H2O [RHEA:13101]
Step 3 of 3: imidazolonepropionase (EC 3.5.2.7). Genes: amdhd1 (G1KPF4)
  4-imidazolone-5-propanoate + H2O = N-formimidoyl-L-glutamate [RHEA:23660]

Not placed at a step:
Other members. Genes: ftcd (G1KD94)
